Novobiocin biosynthesis - Bacillus cytotoxicus
KEGG pathway bcy00401
Organism: Bacillus cytotoxicus (Prokaryotes > Bacteria > Bacilli > Bacillus)
The steps and any description are KEGG's general ones. This genome's genes are matched to them by orthology.
Class: Metabolism > Biosynthesis of other secondary metabolites

[Reactions]
* L-Tyrosine <=> 3-(4-Hydroxyphenyl)pyruvate. L-Tyrosine + 2-Oxoglutarate <=> 3-(4-Hydroxyphenyl)pyruvate + L-Glutamate (R00734, EC 2.6.1.1, 2.6.1.9). Catalysed by aspartate aminotransferase: Bcer98_1268; histidinol-phosphate aminotransferase: Bcer98_1241.
